# Amino sugar and nucleotide sugar metabolism - Pseudobacillus badius
KEGG pathway bbad00520
Organism: Pseudobacillus badius (Prokaryotes > Bacteria > Bacilli > Pseudobacillus)
Derived from the reference map by orthology, which does not show that the pathway is active here.
Class: Metabolism > Glycan biosynthesis and metabolism

UDP-MurNAc biosynthesis, Fru-6P => UDP-MurNAc (module M00995, complete in this genome)
Step 1: D-Fructose 6-phosphate => D-Glucosamine 6-phosphate. L-Glutamine + D-Fructose 6-phosphate <=> L-Glutamate + D-Glucosamine 6-phosphate (R00768, EC 2.6.1.16). Catalysed by glutamine---fructose-6-phosphate transaminase (isomerizing): glmS (K7T73_00990).
Step 2: D-Glucosamine 6-phosphate <=> alpha-D-Glucosamine 1-phosphate. alpha-D-Glucosamine 1-phosphate <=> D-Glucosamine 6-phosphate (R02060, EC 5.4.2.10). Catalysed by phosphoglucosamine mutase: glmM (K7T73_00985).
Step 3: alpha-D-Glucosamine 1-phosphate => N-Acetyl-alpha-D-glucosamine 1-phosphate. Acetyl-CoA + alpha-D-Glucosamine 1-phosphate <=> CoA + N-Acetyl-alpha-D-glucosamine 1-phosphate (R05332, EC 2.3.1.157). Catalysed by bifunctional UDP-N-acetylglucosamine pyrophosphorylase / glucosamine-1-phosphate N-acetyltransferase: glmU (K7T73_00285).
Step 4: N-Acetyl-alpha-D-glucosamine 1-phosphate => UDP-N-acetyl-alpha-D-glucosamine. UTP + N-Acetyl-alpha-D-glucosamine 1-phosphate <=> Diphosphate + UDP-N-acetyl-alpha-D-glucosamine (R00416, EC 2.7.7.23). Catalysed by bifunctional UDP-N-acetylglucosamine pyrophosphorylase / glucosamine-1-phosphate N-acetyltransferase: glmU.
Step 5: UDP-N-acetyl-alpha-D-glucosamine => UDP-N-acetyl-3-(1-carboxyvinyl)-D-glucosamine. Phosphoenolpyruvate + UDP-N-acetyl-alpha-D-glucosamine <=> UDP-N-acetyl-3-(1-carboxyvinyl)-D-glucosamine + Orthophosphate (R00660, EC 2.5.1.7). Catalysed by UDP-N-acetylglucosamine 1-carboxyvinyltransferase: murA (K7T73_18710), K7T73_18855.
Step 6: UDP-N-acetyl-3-(1-carboxyvinyl)-D-glucosamine => UDP-N-acetylmuramate. UDP-N-acetylmuramate + NAD+ <=> UDP-N-acetyl-3-(1-carboxyvinyl)-D-glucosamine + NADH + H+ (R03191, EC 1.3.1.98). Catalysed by UDP-N-acetylmuramate dehydrogenase: murB (K7T73_01265). Alternatively: UDP-N-acetylmuramate + NADP+ <=> UDP-N-acetyl-3-(1-carboxyvinyl)-D-glucosamine + NADPH + H+ (R03192, EC 1.3.1.98). Catalysed by UDP-N-acetylmuramate dehydrogenase: murB.

GDP-Man biosynthesis, Fru-6P => GDP-Man (module M01000, partly present)
Step 1: D-Fructose 6-phosphate <=> D-Mannose 6-phosphate. D-Mannose 6-phosphate <=> D-Fructose 6-phosphate (R00772, EC 5.3.1.8). Catalysed by mannose-1-phosphate guanylyltransferase / mannose-6-phosphate isomerase: K7T73_20510.
Step 2: D-Mannose 6-phosphate <=> D-Mannose 1-phosphate. Reaction R01818. No gene is listed for this step.
Step 3: D-Mannose 1-phosphate <=> GDP-mannose. GTP + D-Mannose 1-phosphate <=> Diphosphate + GDP-mannose (R00885, EC 2.7.7.13). Catalysed by mannose-1-phosphate guanylyltransferase / mannose-6-phosphate isomerase: K7T73_20510.

Further reactions
alpha-D-Glucose 6-phosphate <=> D-Glucose 1-phosphate. D-Glucose 1-phosphate <=> alpha-D-Glucose 6-phosphate (R00959, EC 5.4.2.2). Catalysed by phosphoglucomutase: K7T73_20495.
D-Glucosamine 6-phosphate => D-Fructose 6-phosphate. D-Glucosamine 6-phosphate + H2O <=> D-Fructose 6-phosphate + Ammonia (R00765, EC 3.5.99.6). Catalysed by glucosamine-6-phosphate deaminase: nagB (K7T73_16760).
UDP-N-acetyl-alpha-D-glucosamine <=> UDP-N-acetyl-D-mannosamine (R00420, EC 5.1.3.14). Catalysed by UDP-N-acetylglucosamine 2-epimerase (non-hydrolysing): wecB (K7T73_18775).
D-Fructose => D-Fructose 6-phosphate. ATP + D-Fructose <=> ADP + D-Fructose 6-phosphate (R00760, EC 2.7.1.4). Catalysed by fructokinase: K7T73_02585.

Other genes on the map
K7T73_18565: nucleotide sugar dehydrogenase [K02472; EC 1.1.1.336]
K7T73_18450: nucleotide sugar dehydrogenase [K13015; EC 1.1.1.136]

Modules complete in this genome
UDP-GlcNAc biosynthesis, prokaryotes, Fru-6P => UDP-GlcNAc (M00909)
UDP-MurNAc biosynthesis, Fru-6P => UDP-MurNAc (M00995)
